L-cysteine biosynthesis in Ewingella americana ATCC 33852

Class: Amino-acid biosynthesis. Proteins placed by automatic annotation (unreviewed entries).

Sub-pathway: L-cysteine from L-serine
Step 1 of 2: serine O-acetyltransferase (EC 2.3.1.30). Genes: cysE (GEAM_3751, A0A085G3X2)
  L-serine + acetyl-CoA = O-acetyl-L-serine + CoA [RHEA:24560]
Step 2 of 2: cysteine synthase (EC 2.5.1.47). Genes: cysM (GEAM_2532, A0A085G8G8), cysK (GEAM_2526, A0A085G8L2)
  O-acetyl-L-serine + hydrogen sulfide = L-cysteine + acetate [RHEA:14829]
